UMP biosynthesis via salvage pathway in Paenibacillus stellifer

Class: Pyrimidine metabolism. Proteins placed by automatic annotation (unreviewed entries).

Sub-pathway: UMP from uracil
Step 1 of 1: uracil phosphoribosyltransferase (EC 2.4.2.9). Genes: upp (PSTEL_25250, A0A089M393)
  UMP + diphosphate = 5-phospho-alpha-D-ribose 1-diphosphate + uracil [RHEA:13017]

Sub-pathway: UMP from uridine
Step 1 of 1: uridine/cytidine kinase (EC 2.7.1.48). Genes: udk (PSTEL_01670, A0A089LPK1)
  cytidine + ATP = CMP + ADP + H(+) [RHEA:24674]
  uridine + ATP = UMP + ADP + H(+) [RHEA:16825]
